# Peptidoglycan biosynthesis - Parasedimentitalea psychrophila
KEGG pathway ppso00550
Organism: Parasedimentitalea psychrophila (Prokaryotes > Bacteria > Alphaproteobacteria > Parasedimentitalea)
Projected from a reference pathway through KEGG orthologs, so not all of it need apply to this organism.
Class: Metabolism > Glycan biosynthesis and metabolism

Reactions
- UDP-N-acetyl-alpha-D-glucosamine => UDP-N-acetyl-3-(1-carboxyvinyl)-D-glucosamine. Phosphoenolpyruvate + UDP-N-acetyl-alpha-D-glucosamine <=> UDP-N-acetyl-3-(1-carboxyvinyl)-D-glucosamine + Orthophosphate (R00660, EC 2.5.1.7). Catalysed by UDP-N-acetylglucosamine 1-carboxyvinyltransferase: murA (QPJ95_10830).
- UDP-N-acetyl-3-(1-carboxyvinyl)-D-glucosamine => UDP-N-acetylmuramate. UDP-N-acetylmuramate + NAD+ <=> UDP-N-acetyl-3-(1-carboxyvinyl)-D-glucosamine + NADH + H+ (R03191, EC 1.3.1.98). Catalysed by UDP-N-acetylmuramate dehydrogenase: murB (QPJ95_00725).
- UDP-N-acetylmuramate => UDP-N-acetylmuramoyl-L-alanine. ATP + UDP-N-acetylmuramate + L-Alanine <=> ADP + Orthophosphate + UDP-N-acetylmuramoyl-L-alanine (R03193, EC 6.3.2.8). Catalysed by UDP-N-acetylmuramate--alanine ligase: murC (QPJ95_00745).
- UDP-N-acetylmuramoyl-L-alanine => UDP-N-acetylmuramoyl-L-alanyl-D-glutamate. ATP + UDP-N-acetylmuramoyl-L-alanine + D-Glutamate <=> ADP + Orthophosphate + UDP-N-acetylmuramoyl-L-alanyl-D-glutamate (R02783, EC 6.3.2.9). Catalysed by UDP-N-acetylmuramoylalanine--D-glutamate ligase: murD (QPJ95_00765).
- UDP-N-acetylmuramoyl-L-alanyl-gamma-D-glutamyl-L-lysine + D-Alanyl-D-alanine => UDPMurNAc(oyl-L-Ala-D-gamma-Glu-L-Lys-D-Ala-D-Ala). ATP + UDP-N-acetylmuramoyl-L-alanyl-gamma-D-glutamyl-L-lysine + D-Alanyl-D-alanine <=> ADP + Orthophosphate + UDPMurNAc(oyl-L-Ala-D-gamma-Glu-L-Lys-D-Ala-D-Ala) (R04573, EC 6.3.2.10). Catalysed by UDP-N-acetylmuramoyl-tripeptide--D-alanyl-D-alanine ligase: murF (QPJ95_00785).
- UDPMurNAc(oyl-L-Ala-D-gamma-Glu-L-Lys-D-Ala-D-Ala) + di-trans,poly-cis-Undecaprenyl phosphate => MurAc(oyl-L-Ala-D-gamma-Glu-L-Lys-D-Ala-D-Ala)-diphospho-undecaprenol. UDPMurNAc(oyl-L-Ala-D-gamma-Glu-L-Lys-D-Ala-D-Ala) + di-trans,poly-cis-Undecaprenyl phosphate <=> UMP + MurAc(oyl-L-Ala-D-gamma-Glu-L-Lys-D-Ala-D-Ala)-diphospho-undecaprenol (R05629, EC 2.7.8.13). Catalysed by phospho-N-acetylmuramoyl-pentapeptide-transferase: mraY (QPJ95_00780).
- MurAc(oyl-L-Ala-D-gamma-Glu-L-Lys-D-Ala-D-Ala)-diphospho-undecaprenol => Undecaprenyl-diphospho-N-acetylmuramoyl-(N-acetylglucosamine)-L-alanyl-gamma-D-glutamyl-L-lysyl-D-alanyl-D-alanine. MurAc(oyl-L-Ala-D-gamma-Glu-L-Lys-D-Ala-D-Ala)-diphospho-undecaprenol + UDP-N-acetyl-alpha-D-glucosamine <=> Undecaprenyl-diphospho-N-acetylmuramoyl-(N-acetylglucosamine)-L-alanyl-gamma-D-glutamyl-L-lysyl-D-alanyl-D-alanine + UDP (R05662, EC 2.4.1.227). Catalysed by UDP-N-acetylglucosamine--N-acetylmuramyl-(pentapeptide) pyrophosphoryl-undecaprenol N-acetylglucosamine transferase: QPJ95_00750.
- UDP-N-acetylmuramoyl-L-alanyl-D-glutamate => UDP-N-acetylmuramoyl-L-alanyl-gamma-D-glutamyl-meso-2,6-diaminopimelate. ATP + UDP-N-acetylmuramoyl-L-alanyl-D-glutamate + meso-2,6-Diaminoheptanedioate <=> ADP + Orthophosphate + UDP-N-acetylmuramoyl-L-alanyl-gamma-D-glutamyl-meso-2,6-diaminopimelate (R02788, EC 6.3.2.13). Catalysed by UDP-N-acetylmuramoyl-L-alanyl-D-glutamate--2,6-diaminopimelate ligase: QPJ95_00790.
- UDP-N-acetylmuramoyl-L-alanyl-gamma-D-glutamyl-meso-2,6-diaminopimelate + D-Alanyl-D-alanine => UDP-N-acetylmuramoyl-L-alanyl-D-glutamyl-6-carboxy-L-lysyl-D-alanyl-D-alanine. ATP + UDP-N-acetylmuramoyl-L-alanyl-gamma-D-glutamyl-meso-2,6-diaminopimelate + D-Alanyl-D-alanine <=> ADP + Orthophosphate + UDP-N-acetylmuramoyl-L-alanyl-D-glutamyl-6-carboxy-L-lysyl-D-alanyl-D-alanine (R04617, EC 6.3.2.10). Catalysed by UDP-N-acetylmuramoyl-tripeptide--D-alanyl-D-alanine ligase: murF.
- UDP-N-acetylmuramoyl-L-alanyl-D-glutamyl-6-carboxy-L-lysyl-D-alanyl-D-alanine + di-trans,poly-cis-Undecaprenyl phosphate => Undecaprenyl-diphospho-N-acetylmuramoyl-L-alanyl-D-glutamyl-meso-2,6-diaminopimeloyl-D-alanyl-D-alanine. UDP-N-acetylmuramoyl-L-alanyl-D-glutamyl-6-carboxy-L-lysyl-D-alanyl-D-alanine + di-trans,poly-cis-Undecaprenyl phosphate <=> UMP + Undecaprenyl-diphospho-N-acetylmuramoyl-L-alanyl-D-glutamyl-meso-2,6-diaminopimeloyl-D-alanyl-D-alanine (R05630, EC 2.7.8.13). Catalysed by phospho-N-acetylmuramoyl-pentapeptide-transferase: mraY.
- Undecaprenyl-diphospho-N-acetylmuramoyl-L-alanyl-D-glutamyl-meso-2,6-diaminopimeloyl-D-alanyl-D-alanine => Undecaprenyl-diphospho-N-acetylmuramoyl-(N-acetylglucosamine)-L-alanyl-D-glutamyl-meso-2,6-diaminopimeloyl-D-alanyl-D-alanine. Undecaprenyl-diphospho-N-acetylmuramoyl-L-alanyl-D-glutamyl-meso-2,6-diaminopimeloyl-D-alanyl-D-alanine + UDP-N-acetyl-alpha-D-glucosamine <=> Undecaprenyl-diphospho-N-acetylmuramoyl-(N-acetylglucosamine)-L-alanyl-D-glutamyl-meso-2,6-diaminopimeloyl-D-alanyl-D-alanine + UDP (R05032, EC 2.4.1.227). Catalysed by UDP-N-acetylglucosamine--N-acetylmuramyl-(pentapeptide) pyrophosphoryl-undecaprenol N-acetylglucosamine transferase: QPJ95_00750.
- UDP-N-acetyl-3-(1-carboxyvinyl)-D-glucosamine => UDP-N-acetylmuramate. UDP-N-acetylmuramate + NADP+ <=> UDP-N-acetyl-3-(1-carboxyvinyl)-D-glucosamine + NADPH + H+ (R03192, EC 1.3.1.98). Catalysed by UDP-N-acetylmuramate dehydrogenase: murB.
- D-Alanine <=> D-Alanyl-D-alanine. ATP + 2 D-Alanine <=> ADP + Orthophosphate + D-Alanyl-D-alanine (R01150, EC 6.3.2.4). Catalysed by D-alanine-D-alanine ligase: QPJ95_00720.
- trans,trans-Farnesyl diphosphate => di-trans,poly-cis-Undecaprenyl diphosphate. trans,trans-Farnesyl diphosphate + 8 Isopentenyl diphosphate <=> di-trans,poly-cis-Undecaprenyl diphosphate + 8 Diphosphate (R06447, EC 2.5.1.31). Catalysed by undecaprenyl diphosphate synthase: QPJ95_19120.
- di-trans,poly-cis-Undecaprenyl diphosphate => di-trans,poly-cis-Undecaprenyl phosphate. di-trans,poly-cis-Undecaprenyl diphosphate + H2O <=> di-trans,poly-cis-Undecaprenyl phosphate + Orthophosphate (R05627, EC 3.6.1.27). Catalysed by undecaprenyl-diphosphatase: QPJ95_08265.

Other genes on the map
- mtgA (QPJ95_08285): monofunctional biosynthetic peptidoglycan transglycosylase [K03814; EC 2.4.99.28]
- QPJ95_21790: PBP1A family penicillin-binding protein [K05366; EC 2.4.99.28, 3.4.16.4]
- pbpC (QPJ95_06975): penicillin-binding protein 1C [K05367; EC 2.4.99.28]
- mrdA (QPJ95_05715): penicillin-binding protein 2 [K05515; EC 3.4.16.4]
- QPJ95_00795: penicillin-binding protein 2 [K03587; EC 3.4.16.4]
- QPJ95_02550: D-alanyl-D-alanine carboxypeptidase family protein [K07258; EC 3.4.16.4]
- dacB (QPJ95_05555): D-alanyl-D-alanine carboxypeptidase/D-alanyl-D-alanine-endopeptidase [K07259; EC 3.4.16.4, 3.4.21.-]
